Organism: Zoysia japonica ssp. nagirizaki
Source: MapMan bin assignment (PLAZA 5.0)

Genes assigned to this bin (1):
- Zjn_sc00014.1.g10440.1.am.mkhc

MapMan bin: Protein biosynthesis > organelle machinery > plastidial ribosome > plastidial ribosome-associated proteins > hibernation-promoting factor (PSRP1)
Identifier: 17.7.2.3.1
Parent bin: Protein biosynthesis > organelle machinery > plastidial ribosome > plastidial ribosome-associated proteins
